CTP biosynthesis via de novo pathway in Pseudoduganella lurida

Class: Pyrimidine metabolism. Proteins placed by automatic annotation (unreviewed entries).

Sub-pathway: UDP from UMP (UMPK route)
Step 1 of 1: UMP kinase (EC 2.7.4.22). Genes: pyrH (IP91_01619, A0A562RGI0)
  UMP + ATP = UDP + ADP [RHEA:24400]

Sub-pathway: CTP from UDP
Step 2 of 2: CTP synthase (glutamine hydrolyzing) (EC 6.3.4.2). Genes: pyrG (IP91_04259, A0A562R133)
  UTP + L-glutamine + ATP + H2O = CTP + L-glutamate + ADP + phosphate + 2 H(+) [RHEA:26426]
  UTP + NH4(+) + ATP = CTP + ADP + phosphate + 2 H(+) [RHEA:16597]
  L-glutamine + H2O = L-glutamate + NH4(+) [RHEA:15889]
